Organism: Musa acuminata
Source: PlantRegMap (part 1 of 5)
Method: promoter scan with the factor's binding motif, no further support

Genes with the motif in their promoter (5417):
GSMUA_Achr10G00020_001, GSMUA_Achr10G00110_001, GSMUA_Achr10G00190_001, GSMUA_Achr10G00240_001, GSMUA_Achr10G00270_001, GSMUA_Achr10G00300_001, GSMUA_Achr10G00420_001, GSMUA_Achr10G00480_001, GSMUA_Achr10G00520_001, GSMUA_Achr10G00600_001, GSMUA_Achr10G00670_001, GSMUA_Achr10G00690_001, GSMUA_Achr10G00700_001, GSMUA_Achr10G00780_001, GSMUA_Achr10G00880_001, GSMUA_Achr10G00950_001, GSMUA_Achr10G00960_001, GSMUA_Achr10G00980_001, GSMUA_Achr10G00990_001, GSMUA_Achr10G01020_001, GSMUA_Achr10G01090_001, GSMUA_Achr10G01100_001, GSMUA_Achr10G01110_001, GSMUA_Achr10G01130_001, GSMUA_Achr10G01190_001,
GSMUA_Achr10G01270_001, GSMUA_Achr10G01330_001, GSMUA_Achr10G01530_001, GSMUA_Achr10G01920_001, GSMUA_Achr10G02030_001, GSMUA_Achr10G02130_001, GSMUA_Achr10G02420_001, GSMUA_Achr10G02460_001, GSMUA_Achr10G02540_001, GSMUA_Achr10G02590_001, GSMUA_Achr10G02650_001, GSMUA_Achr10G02780_001, GSMUA_Achr10G02830_001, GSMUA_Achr10G02910_001, GSMUA_Achr10G03040_001, GSMUA_Achr10G03070_001, GSMUA_Achr10G03090_001, GSMUA_Achr10G03170_001, GSMUA_Achr10G03210_001, GSMUA_Achr10G03220_001, GSMUA_Achr10G03230_001, GSMUA_Achr10G03340_001, GSMUA_Achr10G03610_001, GSMUA_Achr10G03630_001, GSMUA_Achr10G03680_001,
GSMUA_Achr10G03930_001, GSMUA_Achr10G03960_001, GSMUA_Achr10G03980_001, GSMUA_Achr10G04370_001, GSMUA_Achr10G04390_001, GSMUA_Achr10G04430_001, GSMUA_Achr10G04500_001, GSMUA_Achr10G04600_001, GSMUA_Achr10G04620_001, GSMUA_Achr10G04640_001, GSMUA_Achr10G04770_001, GSMUA_Achr10G04860_001, GSMUA_Achr10G04920_001, GSMUA_Achr10G04930_001, GSMUA_Achr10G04950_001, GSMUA_Achr10G04970_001, GSMUA_Achr10G04980_001, GSMUA_Achr10G05050_001, GSMUA_Achr10G05170_001, GSMUA_Achr10G05172_001, GSMUA_Achr10G05330_001, GSMUA_Achr10G05400_001, GSMUA_Achr10G05410_001, GSMUA_Achr10G05420_001, GSMUA_Achr10G05490_001,
GSMUA_Achr10G05530_001, GSMUA_Achr10G05630_001, GSMUA_Achr10G05650_001, GSMUA_Achr10G05760_001, GSMUA_Achr10G05820_001, GSMUA_Achr10G05900_001, GSMUA_Achr10G05920_001, GSMUA_Achr10G05930_001, GSMUA_Achr10G05950_001, GSMUA_Achr10G06090_001, GSMUA_Achr10G06100_001, GSMUA_Achr10G06120_001, GSMUA_Achr10G06200_001, GSMUA_Achr10G06240_001, GSMUA_Achr10G06250_001, GSMUA_Achr10G06300_001, GSMUA_Achr10G06310_001, GSMUA_Achr10G06370_001, GSMUA_Achr10G06490_001, GSMUA_Achr10G06540_001, GSMUA_Achr10G06630_001, GSMUA_Achr10G06660_001, GSMUA_Achr10G06670_001, GSMUA_Achr10G06900_001, GSMUA_Achr10G06910_001,
GSMUA_Achr10G06990_001, GSMUA_Achr10G07000_001, GSMUA_Achr10G07040_001, GSMUA_Achr10G07240_001, GSMUA_Achr10G07330_001, GSMUA_Achr10G07350_001, GSMUA_Achr10G07440_001, GSMUA_Achr10G07490_001, GSMUA_Achr10G07520_001, GSMUA_Achr10G07590_001, GSMUA_Achr10G07610_001, GSMUA_Achr10G07710_001, GSMUA_Achr10G07800_001, GSMUA_Achr10G07910_001, GSMUA_Achr10G07930_001, GSMUA_Achr10G07970_001, GSMUA_Achr10G08210_001, GSMUA_Achr10G08300_001, GSMUA_Achr10G08330_001, GSMUA_Achr10G08340_001, GSMUA_Achr10G08370_001, GSMUA_Achr10G08380_001, GSMUA_Achr10G08410_001, GSMUA_Achr10G08440_001, GSMUA_Achr10G08500_001,
GSMUA_Achr10G08560_001, GSMUA_Achr10G08690_001, GSMUA_Achr10G08730_001, GSMUA_Achr10G08820_001, GSMUA_Achr10G08840_001, GSMUA_Achr10G08950_001, GSMUA_Achr10G08970_001, GSMUA_Achr10G09010_001, GSMUA_Achr10G09050_001, GSMUA_Achr10G09080_001, GSMUA_Achr10G09160_001, GSMUA_Achr10G09240_001, GSMUA_Achr10G09330_001, GSMUA_Achr10G09420_001, GSMUA_Achr10G09440_001, GSMUA_Achr10G09460_001, GSMUA_Achr10G09470_001, GSMUA_Achr10G09480_001, GSMUA_Achr10G09490_001, GSMUA_Achr10G09560_001, GSMUA_Achr10G09570_001, GSMUA_Achr10G09600_001, GSMUA_Achr10G09750_001, GSMUA_Achr10G09860_001, GSMUA_Achr10G09870_001,
GSMUA_Achr10G09880_001, GSMUA_Achr10G09950_001, GSMUA_Achr10G10200_001, GSMUA_Achr10G10260_001, GSMUA_Achr10G10360_001, GSMUA_Achr10G10450_001, GSMUA_Achr10G10490_001, GSMUA_Achr10G10540_001, GSMUA_Achr10G10680_001, GSMUA_Achr10G10770_001, GSMUA_Achr10G10810_001, GSMUA_Achr10G11000_001, GSMUA_Achr10G11080_001, GSMUA_Achr10G11100_001, GSMUA_Achr10G11160_001, GSMUA_Achr10G11170_001, GSMUA_Achr10G11250_001, GSMUA_Achr10G11370_001, GSMUA_Achr10G11380_001, GSMUA_Achr10G11450_001, GSMUA_Achr10G11720_001, GSMUA_Achr10G11730_001, GSMUA_Achr10G11770_001, GSMUA_Achr10G11860_001, GSMUA_Achr10G11870_001,
GSMUA_Achr10G11930_001, GSMUA_Achr10G11990_001, GSMUA_Achr10G12110_001, GSMUA_Achr10G12120_001, GSMUA_Achr10G12200_001, GSMUA_Achr10G12330_001, GSMUA_Achr10G12370_001, GSMUA_Achr10G12410_001, GSMUA_Achr10G12460_001, GSMUA_Achr10G12470_001, GSMUA_Achr10G12590_001, GSMUA_Achr10G12700_001, GSMUA_Achr10G12770_001, GSMUA_Achr10G12810_001, GSMUA_Achr10G12820_001, GSMUA_Achr10G12930_001, GSMUA_Achr10G12940_001, GSMUA_Achr10G12990_001, GSMUA_Achr10G13010_001, GSMUA_Achr10G13090_001, GSMUA_Achr10G13100_001, GSMUA_Achr10G13210_001, GSMUA_Achr10G13250_001, GSMUA_Achr10G13280_001, GSMUA_Achr10G13320_001,
GSMUA_Achr10G13340_001, GSMUA_Achr10G13572_001, GSMUA_Achr10G13580_001, GSMUA_Achr10G13600_001, GSMUA_Achr10G13640_001, GSMUA_Achr10G13670_001, GSMUA_Achr10G13720_001, GSMUA_Achr10G13730_001, GSMUA_Achr10G13770_001, GSMUA_Achr10G13820_001, GSMUA_Achr10G13830_001, GSMUA_Achr10G13860_001, GSMUA_Achr10G13890_001, GSMUA_Achr10G13930_001, GSMUA_Achr10G14010_001, GSMUA_Achr10G14020_001, GSMUA_Achr10G14030_001, GSMUA_Achr10G14100_001, GSMUA_Achr10G14120_001, GSMUA_Achr10G14180_001, GSMUA_Achr10G14280_001, GSMUA_Achr10G14310_001, GSMUA_Achr10G14420_001, GSMUA_Achr10G14430_001, GSMUA_Achr10G14460_001,
GSMUA_Achr10G14540_001, GSMUA_Achr10G14570_001, GSMUA_Achr10G14600_001, GSMUA_Achr10G14670_001, GSMUA_Achr10G14680_001, GSMUA_Achr10G14720_001, GSMUA_Achr10G14740_001, GSMUA_Achr10G14940_001, GSMUA_Achr10G14980_001, GSMUA_Achr10G15010_001, GSMUA_Achr10G15100_001, GSMUA_Achr10G15110_001, GSMUA_Achr10G15180_001, GSMUA_Achr10G15290_001, GSMUA_Achr10G15340_001, GSMUA_Achr10G15390_001, GSMUA_Achr10G15560_001, GSMUA_Achr10G15760_001, GSMUA_Achr10G15790_001, GSMUA_Achr10G15930_001, GSMUA_Achr10G15940_001, GSMUA_Achr10G16020_001, GSMUA_Achr10G16030_001, GSMUA_Achr10G16060_001, GSMUA_Achr10G16110_001,
GSMUA_Achr10G16240_001, GSMUA_Achr10G16250_001, GSMUA_Achr10G16530_001, GSMUA_Achr10G16670_001, GSMUA_Achr10G16700_001, GSMUA_Achr10G16730_001, GSMUA_Achr10G16850_001, GSMUA_Achr10G16860_001, GSMUA_Achr10G17100_001, GSMUA_Achr10G17120_001, GSMUA_Achr10G17130_001, GSMUA_Achr10G17200_001, GSMUA_Achr10G17250_001, GSMUA_Achr10G17260_001, GSMUA_Achr10G17360_001, GSMUA_Achr10G17390_001, GSMUA_Achr10G17400_001, GSMUA_Achr10G17410_001, GSMUA_Achr10G17480_001, GSMUA_Achr10G17550_001, GSMUA_Achr10G17560_001, GSMUA_Achr10G17620_001, GSMUA_Achr10G17830_001, GSMUA_Achr10G17890_001, GSMUA_Achr10G17930_001,
GSMUA_Achr10G18010_001, GSMUA_Achr10G18070_001, GSMUA_Achr10G18110_001, GSMUA_Achr10G18150_001, GSMUA_Achr10G18240_001, GSMUA_Achr10G18370_001, GSMUA_Achr10G18440_001, GSMUA_Achr10G18450_001, GSMUA_Achr10G18480_001, GSMUA_Achr10G18510_001, GSMUA_Achr10G18710_001, GSMUA_Achr10G18720_001, GSMUA_Achr10G18730_001, GSMUA_Achr10G18850_001, GSMUA_Achr10G18870_001, GSMUA_Achr10G18970_001, GSMUA_Achr10G19110_001, GSMUA_Achr10G19170_001, GSMUA_Achr10G19180_001, GSMUA_Achr10G19190_001, GSMUA_Achr10G19310_001, GSMUA_Achr10G19430_001, GSMUA_Achr10G19470_001, GSMUA_Achr10G19570_001, GSMUA_Achr10G19590_001,
GSMUA_Achr10G19630_001, GSMUA_Achr10G19640_001, GSMUA_Achr10G19790_001, GSMUA_Achr10G19850_001, GSMUA_Achr10G19870_001, GSMUA_Achr10G19930_001, GSMUA_Achr10G20030_001, GSMUA_Achr10G20070_001, GSMUA_Achr10G20150_001, GSMUA_Achr10G20310_001, GSMUA_Achr10G20320_001, GSMUA_Achr10G20460_001, GSMUA_Achr10G20480_001, GSMUA_Achr10G20670_001, GSMUA_Achr10G20820_001, GSMUA_Achr10G20840_001, GSMUA_Achr10G21000_001, GSMUA_Achr10G21060_001, GSMUA_Achr10G21220_001, GSMUA_Achr10G21240_001, GSMUA_Achr10G21250_001, GSMUA_Achr10G21280_001, GSMUA_Achr10G21300_001, GSMUA_Achr10G21320_001, GSMUA_Achr10G21380_001,
GSMUA_Achr10G21440_001, GSMUA_Achr10G21450_001, GSMUA_Achr10G21490_001, GSMUA_Achr10G21570_001, GSMUA_Achr10G21630_001, GSMUA_Achr10G21800_001, GSMUA_Achr10G21970_001, GSMUA_Achr10G22020_001, GSMUA_Achr10G22030_001, GSMUA_Achr10G22060_001, GSMUA_Achr10G22070_001, GSMUA_Achr10G22090_001, GSMUA_Achr10G22160_001, GSMUA_Achr10G22170_001, GSMUA_Achr10G22340_001, GSMUA_Achr10G22400_001, GSMUA_Achr10G22470_001, GSMUA_Achr10G22500_001, GSMUA_Achr10G22530_001, GSMUA_Achr10G22640_001, GSMUA_Achr10G22660_001, GSMUA_Achr10G22680_001, GSMUA_Achr10G22760_001, GSMUA_Achr10G22780_001, GSMUA_Achr10G22800_001,
GSMUA_Achr10G22850_001, GSMUA_Achr10G22860_001, GSMUA_Achr10G23000_001, GSMUA_Achr10G23030_001, GSMUA_Achr10G23050_001, GSMUA_Achr10G23120_001, GSMUA_Achr10G23180_001, GSMUA_Achr10G23190_001, GSMUA_Achr10G23200_001, GSMUA_Achr10G23290_001, GSMUA_Achr10G23370_001, GSMUA_Achr10G23390_001, GSMUA_Achr10G23710_001, GSMUA_Achr10G23760_001, GSMUA_Achr10G23780_001, GSMUA_Achr10G23850_001, GSMUA_Achr10G23860_001, GSMUA_Achr10G23870_001, GSMUA_Achr10G23890_001, GSMUA_Achr10G24020_001, GSMUA_Achr10G24090_001, GSMUA_Achr10G24120_001, GSMUA_Achr10G24190_001, GSMUA_Achr10G24220_001, GSMUA_Achr10G24230_001,
GSMUA_Achr10G24320_001, GSMUA_Achr10G24370_001, GSMUA_Achr10G24380_001, GSMUA_Achr10G24410_001, GSMUA_Achr10G24440_001, GSMUA_Achr10G24620_001, GSMUA_Achr10G24640_001, GSMUA_Achr10G24680_001, GSMUA_Achr10G24730_001, GSMUA_Achr10G25060_001, GSMUA_Achr10G25110_001, GSMUA_Achr10G25130_001, GSMUA_Achr10G25160_001, GSMUA_Achr10G25190_001, GSMUA_Achr10G25230_001, GSMUA_Achr10G25240_001, GSMUA_Achr10G25310_001, GSMUA_Achr10G25340_001, GSMUA_Achr10G25540_001, GSMUA_Achr10G25560_001, GSMUA_Achr10G25570_001, GSMUA_Achr10G25860_001, GSMUA_Achr10G26100_001, GSMUA_Achr10G26130_001, GSMUA_Achr10G26140_001,
GSMUA_Achr10G26170_001, GSMUA_Achr10G26220_001, GSMUA_Achr10G26230_001, GSMUA_Achr10G26350_001, GSMUA_Achr10G26410_001, GSMUA_Achr10G26460_001, GSMUA_Achr10G26470_001, GSMUA_Achr10G26480_001, GSMUA_Achr10G26490_001, GSMUA_Achr10G26500_001, GSMUA_Achr10G26620_001, GSMUA_Achr10G26690_001, GSMUA_Achr10G26700_001, GSMUA_Achr10G26740_001, GSMUA_Achr10G26800_001, GSMUA_Achr10G26820_001, GSMUA_Achr10G26840_001, GSMUA_Achr10G26880_001, GSMUA_Achr10G27110_001, GSMUA_Achr10G27140_001, GSMUA_Achr10G27280_001, GSMUA_Achr10G27320_001, GSMUA_Achr10G27380_001, GSMUA_Achr10G27480_001, GSMUA_Achr10G27560_001,
GSMUA_Achr10G27650_001, GSMUA_Achr10G27730_001, GSMUA_Achr10G27810_001, GSMUA_Achr10G27880_001, GSMUA_Achr10G27920_001, GSMUA_Achr10G27950_001, GSMUA_Achr10G28020_001, GSMUA_Achr10G28040_001, GSMUA_Achr10G28320_001, GSMUA_Achr10G28370_001, GSMUA_Achr10G28410_001, GSMUA_Achr10G28540_001, GSMUA_Achr10G28620_001, GSMUA_Achr10G28800_001, GSMUA_Achr10G28830_001, GSMUA_Achr10G28940_001, GSMUA_Achr10G28950_001, GSMUA_Achr10G29020_001, GSMUA_Achr10G29180_001, GSMUA_Achr10G29340_001, GSMUA_Achr10G29400_001, GSMUA_Achr10G29402_001, GSMUA_Achr10G29410_001, GSMUA_Achr10G29610_001, GSMUA_Achr10G29620_001,
GSMUA_Achr10G29650_001, GSMUA_Achr10G29730_001, GSMUA_Achr10G29830_001, GSMUA_Achr10G29850_001, GSMUA_Achr10G29900_001, GSMUA_Achr10G29920_001, GSMUA_Achr10G30000_001, GSMUA_Achr10G30010_001, GSMUA_Achr10G30070_001, GSMUA_Achr10G30170_001, GSMUA_Achr10G30200_001, GSMUA_Achr10G30210_001, GSMUA_Achr10G30290_001, GSMUA_Achr10G30320_001, GSMUA_Achr10G30330_001, GSMUA_Achr10G30340_001, GSMUA_Achr10G30360_001, GSMUA_Achr10G30400_001, GSMUA_Achr10G30420_001, GSMUA_Achr10G30450_001, GSMUA_Achr10G30470_001, GSMUA_Achr10G30670_001, GSMUA_Achr10G30690_001, GSMUA_Achr10G30710_001, GSMUA_Achr10G30790_001,
GSMUA_Achr10G30840_001, GSMUA_Achr10G30900_001, GSMUA_Achr10G30950_001, GSMUA_Achr10G30990_001, GSMUA_Achr10G31210_001, GSMUA_Achr10G31350_001, GSMUA_Achr10G31490_001, GSMUA_Achr11G00080_001, GSMUA_Achr11G00100_001, GSMUA_Achr11G00110_001, GSMUA_Achr11G00150_001, GSMUA_Achr11G00210_001, GSMUA_Achr11G00260_001, GSMUA_Achr11G00270_001, GSMUA_Achr11G00360_001, GSMUA_Achr11G00390_001, GSMUA_Achr11G00400_001, GSMUA_Achr11G00440_001, GSMUA_Achr11G00480_001, GSMUA_Achr11G00490_001, GSMUA_Achr11G00540_001, GSMUA_Achr11G00570_001, GSMUA_Achr11G00660_001, GSMUA_Achr11G00740_001, GSMUA_Achr11G00760_001,
GSMUA_Achr11G00830_001, GSMUA_Achr11G00840_001, GSMUA_Achr11G00890_001, GSMUA_Achr11G00980_001, GSMUA_Achr11G00990_001, GSMUA_Achr11G01000_001, GSMUA_Achr11G01020_001, GSMUA_Achr11G01130_001, GSMUA_Achr11G01140_001, GSMUA_Achr11G01150_001, GSMUA_Achr11G01190_001, GSMUA_Achr11G01260_001, GSMUA_Achr11G01340_001, GSMUA_Achr11G01410_001, GSMUA_Achr11G01440_001, GSMUA_Achr11G01590_001, GSMUA_Achr11G01660_001, GSMUA_Achr11G01710_001, GSMUA_Achr11G01760_001, GSMUA_Achr11G01770_001, GSMUA_Achr11G02070_001, GSMUA_Achr11G02080_001, GSMUA_Achr11G02090_001, GSMUA_Achr11G02250_001, GSMUA_Achr11G02260_001,
GSMUA_Achr11G02310_001, GSMUA_Achr11G02340_001, GSMUA_Achr11G02360_001, GSMUA_Achr11G02420_001, GSMUA_Achr11G02500_001, GSMUA_Achr11G02590_001, GSMUA_Achr11G02670_001, GSMUA_Achr11G02720_001, GSMUA_Achr11G02760_001, GSMUA_Achr11G03000_001, GSMUA_Achr11G03020_001, GSMUA_Achr11G03060_001, GSMUA_Achr11G03130_001, GSMUA_Achr11G03220_001, GSMUA_Achr11G03240_001, GSMUA_Achr11G03260_001, GSMUA_Achr11G03280_001, GSMUA_Achr11G03320_001, GSMUA_Achr11G03390_001, GSMUA_Achr11G03430_001, GSMUA_Achr11G03450_001, GSMUA_Achr11G03470_001, GSMUA_Achr11G03520_001, GSMUA_Achr11G03670_001, GSMUA_Achr11G03710_001,
GSMUA_Achr11G03770_001, GSMUA_Achr11G03800_001, GSMUA_Achr11G03910_001, GSMUA_Achr11G04110_001, GSMUA_Achr11G04120_001, GSMUA_Achr11G04160_001, GSMUA_Achr11G04170_001, GSMUA_Achr11G04260_001, GSMUA_Achr11G04440_001, GSMUA_Achr11G04450_001, GSMUA_Achr11G04610_001, GSMUA_Achr11G04650_001, GSMUA_Achr11G04660_001, GSMUA_Achr11G04750_001, GSMUA_Achr11G04820_001, GSMUA_Achr11G04950_001, GSMUA_Achr11G05000_001, GSMUA_Achr11G05010_001, GSMUA_Achr11G05060_001, GSMUA_Achr11G05090_001, GSMUA_Achr11G05100_001, GSMUA_Achr11G05170_001, GSMUA_Achr11G05200_001, GSMUA_Achr11G05340_001, GSMUA_Achr11G05520_001,
GSMUA_Achr11G05690_001, GSMUA_Achr11G05710_001, GSMUA_Achr11G05860_001, GSMUA_Achr11G05890_001, GSMUA_Achr11G05990_001, GSMUA_Achr11G06050_001, GSMUA_Achr11G06070_001, GSMUA_Achr11G06080_001, GSMUA_Achr11G06180_001, GSMUA_Achr11G06272_001, GSMUA_Achr11G06292_001, GSMUA_Achr11G06300_001, GSMUA_Achr11G06390_001, GSMUA_Achr11G06460_001, GSMUA_Achr11G06540_001, GSMUA_Achr11G06550_001, GSMUA_Achr11G06640_001, GSMUA_Achr11G06650_001, GSMUA_Achr11G06730_001, GSMUA_Achr11G06900_001, GSMUA_Achr11G06910_001, GSMUA_Achr11G06940_001, GSMUA_Achr11G06950_001, GSMUA_Achr11G06960_001, GSMUA_Achr11G07050_001,
GSMUA_Achr11G07160_001, GSMUA_Achr11G07210_001, GSMUA_Achr11G07290_001, GSMUA_Achr11G07310_001, GSMUA_Achr11G07410_001, GSMUA_Achr11G07480_001, GSMUA_Achr11G07520_001, GSMUA_Achr11G07580_001, GSMUA_Achr11G07590_001, GSMUA_Achr11G07610_001, GSMUA_Achr11G07630_001, GSMUA_Achr11G07650_001, GSMUA_Achr11G07670_001, GSMUA_Achr11G07700_001, GSMUA_Achr11G07710_001, GSMUA_Achr11G07750_001, GSMUA_Achr11G07840_001, GSMUA_Achr11G07852_001, GSMUA_Achr11G07870_001, GSMUA_Achr11G08020_001, GSMUA_Achr11G08050_001, GSMUA_Achr11G08160_001, GSMUA_Achr11G08270_001, GSMUA_Achr11G08360_001, GSMUA_Achr11G08500_001,
GSMUA_Achr11G08590_001, GSMUA_Achr11G08640_001, GSMUA_Achr11G08710_001, GSMUA_Achr11G08760_001, GSMUA_Achr11G08810_001, GSMUA_Achr11G08820_001, GSMUA_Achr11G08830_001, GSMUA_Achr11G08930_001, GSMUA_Achr11G08970_001, GSMUA_Achr11G09030_001, GSMUA_Achr11G09080_001, GSMUA_Achr11G09220_001, GSMUA_Achr11G09260_001, GSMUA_Achr11G09300_001, GSMUA_Achr11G09320_001, GSMUA_Achr11G09380_001, GSMUA_Achr11G09470_001, GSMUA_Achr11G09500_001, GSMUA_Achr11G09510_001, GSMUA_Achr11G09610_001, GSMUA_Achr11G09740_001, GSMUA_Achr11G09760_001, GSMUA_Achr11G09770_001, GSMUA_Achr11G09830_001, GSMUA_Achr11G09870_001,
GSMUA_Achr11G09900_001, GSMUA_Achr11G09920_001, GSMUA_Achr11G10180_001, GSMUA_Achr11G10260_001, GSMUA_Achr11G10370_001, GSMUA_Achr11G10670_001, GSMUA_Achr11G10680_001, GSMUA_Achr11G10710_001, GSMUA_Achr11G10720_001, GSMUA_Achr11G10740_001, GSMUA_Achr11G10760_001, GSMUA_Achr11G10880_001, GSMUA_Achr11G10950_001, GSMUA_Achr11G11010_001, GSMUA_Achr11G11020_001, GSMUA_Achr11G11080_001, GSMUA_Achr11G11090_001, GSMUA_Achr11G11100_001, GSMUA_Achr11G11120_001, GSMUA_Achr11G11190_001, GSMUA_Achr11G11390_001, GSMUA_Achr11G11640_001, GSMUA_Achr11G11660_001, GSMUA_Achr11G11680_001, GSMUA_Achr11G11690_001,
GSMUA_Achr11G11710_001, GSMUA_Achr11G11720_001, GSMUA_Achr11G11820_001, GSMUA_Achr11G11930_001, GSMUA_Achr11G12060_001, GSMUA_Achr11G12100_001, GSMUA_Achr11G12130_001, GSMUA_Achr11G12170_001, GSMUA_Achr11G12180_001, GSMUA_Achr11G12260_001, GSMUA_Achr11G12400_001, GSMUA_Achr11G12420_001, GSMUA_Achr11G12450_001, GSMUA_Achr11G12480_001, GSMUA_Achr11G12510_001, GSMUA_Achr11G12660_001, GSMUA_Achr11G12670_001, GSMUA_Achr11G12770_001, GSMUA_Achr11G12780_001, GSMUA_Achr11G12800_001, GSMUA_Achr11G12850_001, GSMUA_Achr11G12860_001, GSMUA_Achr11G12890_001, GSMUA_Achr11G12920_001, GSMUA_Achr11G12922_001,
GSMUA_Achr11G13000_001, GSMUA_Achr11G13030_001, GSMUA_Achr11G13090_001, GSMUA_Achr11G13100_001, GSMUA_Achr11G13320_001, GSMUA_Achr11G13380_001, GSMUA_Achr11G13440_001, GSMUA_Achr11G13450_001, GSMUA_Achr11G13470_001, GSMUA_Achr11G13480_001, GSMUA_Achr11G13490_001, GSMUA_Achr11G13500_001, GSMUA_Achr11G13510_001, GSMUA_Achr11G13600_001, GSMUA_Achr11G13610_001, GSMUA_Achr11G13750_001, GSMUA_Achr11G13770_001, GSMUA_Achr11G13790_001, GSMUA_Achr11G13840_001, GSMUA_Achr11G13860_001, GSMUA_Achr11G13910_001, GSMUA_Achr11G14010_001, GSMUA_Achr11G14020_001, GSMUA_Achr11G14040_001, GSMUA_Achr11G14160_001,
GSMUA_Achr11G14220_001, GSMUA_Achr11G14290_001, GSMUA_Achr11G14300_001, GSMUA_Achr11G14380_001, GSMUA_Achr11G14400_001, GSMUA_Achr11G14590_001, GSMUA_Achr11G14640_001, GSMUA_Achr11G14682_001, GSMUA_Achr11G14710_001, GSMUA_Achr11G14750_001, GSMUA_Achr11G14960_001, GSMUA_Achr11G15000_001, GSMUA_Achr11G15210_001, GSMUA_Achr11G15350_001, GSMUA_Achr11G15400_001, GSMUA_Achr11G15490_001, GSMUA_Achr11G15630_001, GSMUA_Achr11G15710_001, GSMUA_Achr11G15810_001, GSMUA_Achr11G15850_001, GSMUA_Achr11G15870_001, GSMUA_Achr11G15930_001, GSMUA_Achr11G16180_001, GSMUA_Achr11G16300_001, GSMUA_Achr11G16320_001,
GSMUA_Achr11G16330_001, GSMUA_Achr11G16340_001, GSMUA_Achr11G16390_001, GSMUA_Achr11G16490_001, GSMUA_Achr11G16550_001, GSMUA_Achr11G16580_001, GSMUA_Achr11G16630_001, GSMUA_Achr11G16670_001, GSMUA_Achr11G16720_001, GSMUA_Achr11G16740_001, GSMUA_Achr11G16930_001, GSMUA_Achr11G17060_001, GSMUA_Achr11G17070_001, GSMUA_Achr11G17110_001, GSMUA_Achr11G17150_001, GSMUA_Achr11G17230_001, GSMUA_Achr11G17240_001, GSMUA_Achr11G17290_001, GSMUA_Achr11G17370_001, GSMUA_Achr11G17420_001, GSMUA_Achr11G17430_001, GSMUA_Achr11G17500_001, GSMUA_Achr11G17520_001, GSMUA_Achr11G17630_001, GSMUA_Achr11G17740_001,
GSMUA_Achr11G17750_001, GSMUA_Achr11G17830_001, GSMUA_Achr11G17850_001, GSMUA_Achr11G17860_001, GSMUA_Achr11G17890_001, GSMUA_Achr11G18020_001, GSMUA_Achr11G18080_001, GSMUA_Achr11G18220_001, GSMUA_Achr11G18230_001, GSMUA_Achr11G18360_001, GSMUA_Achr11G18380_001, GSMUA_Achr11G18480_001, GSMUA_Achr11G18540_001, GSMUA_Achr11G18590_001, GSMUA_Achr11G18610_001, GSMUA_Achr11G18650_001, GSMUA_Achr11G18680_001, GSMUA_Achr11G18760_001, GSMUA_Achr11G18870_001, GSMUA_Achr11G18900_001, GSMUA_Achr11G19030_001, GSMUA_Achr11G19050_001, GSMUA_Achr11G19080_001, GSMUA_Achr11G19130_001, GSMUA_Achr11G19160_001,
GSMUA_Achr11G19450_001, GSMUA_Achr11G19470_001, GSMUA_Achr11G19520_001, GSMUA_Achr11G19550_001, GSMUA_Achr11G19610_001, GSMUA_Achr11G19810_001, GSMUA_Achr11G19950_001, GSMUA_Achr11G20040_001, GSMUA_Achr11G20160_001, GSMUA_Achr11G20300_001, GSMUA_Achr11G20360_001, GSMUA_Achr11G20380_001, GSMUA_Achr11G20460_001, GSMUA_Achr11G20480_001, GSMUA_Achr11G20500_001, GSMUA_Achr11G20510_001, GSMUA_Achr11G20570_001, GSMUA_Achr11G20600_001, GSMUA_Achr11G20610_001, GSMUA_Achr11G20620_001, GSMUA_Achr11G20650_001, GSMUA_Achr11G20720_001, GSMUA_Achr11G20810_001, GSMUA_Achr11G20910_001, GSMUA_Achr11G20950_001,
GSMUA_Achr11G20990_001, GSMUA_Achr11G21000_001, GSMUA_Achr11G21040_001, GSMUA_Achr11G21180_001, GSMUA_Achr11G21390_001, GSMUA_Achr11G21410_001, GSMUA_Achr11G21490_001, GSMUA_Achr11G21550_001, GSMUA_Achr11G21590_001, GSMUA_Achr11G21600_001, GSMUA_Achr11G21620_001, GSMUA_Achr11G21660_001, GSMUA_Achr11G21690_001, GSMUA_Achr11G21710_001, GSMUA_Achr11G21790_001, GSMUA_Achr11G21800_001, GSMUA_Achr11G21880_001, GSMUA_Achr11G21890_001, GSMUA_Achr11G21920_001, GSMUA_Achr11G22030_001, GSMUA_Achr11G22050_001, GSMUA_Achr11G22070_001, GSMUA_Achr11G22110_001, GSMUA_Achr11G22170_001, GSMUA_Achr11G22260_001,
GSMUA_Achr11G22330_001, GSMUA_Achr11G22340_001, GSMUA_Achr11G22360_001, GSMUA_Achr11G22450_001, GSMUA_Achr11G22560_001, GSMUA_Achr11G22580_001, GSMUA_Achr11G22680_001, GSMUA_Achr11G22700_001, GSMUA_Achr11G22830_001, GSMUA_Achr11G22880_001, GSMUA_Achr11G22910_001, GSMUA_Achr11G22960_001, GSMUA_Achr11G22980_001, GSMUA_Achr11G23030_001, GSMUA_Achr11G23060_001, GSMUA_Achr11G23140_001, GSMUA_Achr11G23340_001, GSMUA_Achr11G23400_001, GSMUA_Achr11G23480_001, GSMUA_Achr11G23520_001, GSMUA_Achr11G23650_001, GSMUA_Achr11G23720_001, GSMUA_Achr11G23800_001, GSMUA_Achr11G23870_001, GSMUA_Achr11G23900_001,
GSMUA_Achr11G23990_001, GSMUA_Achr11G24050_001, GSMUA_Achr11G24140_001, GSMUA_Achr11G24210_001, GSMUA_Achr11G24230_001, GSMUA_Achr11G24250_001, GSMUA_Achr11G24260_001, GSMUA_Achr11G24320_001, GSMUA_Achr11G24440_001, GSMUA_Achr11G24490_001, GSMUA_Achr11G24630_001, GSMUA_Achr11G24700_001, GSMUA_Achr11G24720_001, GSMUA_Achr11G24730_001, GSMUA_Achr11G24780_001, GSMUA_Achr11G24950_001, GSMUA_Achr11G24990_001, GSMUA_Achr11G25090_001, GSMUA_Achr11G25130_001, GSMUA_Achr11G25210_001, GSMUA_Achr11G25230_001, GSMUA_Achr11G25280_001, GSMUA_Achr11G25290_001, GSMUA_Achr11G25450_001, GSMUA_Achr11G25470_001,
GSMUA_Achr11G25570_001, GSMUA_Achr11G25580_001, GSMUA_Achr11G25630_001, GSMUA_Achr11G25640_001, GSMUA_Achr11G25680_001, GSMUA_Achr11G25690_001, GSMUA_Achr11G25750_001, GSMUA_Achr11G25870_001, GSMUA_Achr11G25952_001, GSMUA_Achr11G26040_001, GSMUA_Achr11G26200_001, GSMUA_Achr11G26220_001, GSMUA_Achr11G26410_001, GSMUA_Achr11G26550_001, GSMUA_Achr11G26690_001, GSMUA_Achr11G26780_001, GSMUA_Achr1G00030_001, GSMUA_Achr1G00032_001, GSMUA_Achr1G00150_001, GSMUA_Achr1G00190_001, GSMUA_Achr1G00300_001, GSMUA_Achr1G00340_001, GSMUA_Achr1G00380_001, GSMUA_Achr1G00440_001, GSMUA_Achr1G00450_001,
GSMUA_Achr1G00480_001, GSMUA_Achr1G00530_001, GSMUA_Achr1G00600_001, GSMUA_Achr1G00630_001, GSMUA_Achr1G00760_001, GSMUA_Achr1G00870_001, GSMUA_Achr1G01030_001, GSMUA_Achr1G01050_001, GSMUA_Achr1G01220_001, GSMUA_Achr1G01250_001, GSMUA_Achr1G01280_001, GSMUA_Achr1G01460_001, GSMUA_Achr1G01560_001, GSMUA_Achr1G01570_001, GSMUA_Achr1G01610_001, GSMUA_Achr1G01700_001, GSMUA_Achr1G01720_001, GSMUA_Achr1G01750_001, GSMUA_Achr1G01900_001, GSMUA_Achr1G01950_001, GSMUA_Achr1G02080_001, GSMUA_Achr1G02300_001, GSMUA_Achr1G02350_001, GSMUA_Achr1G02430_001, GSMUA_Achr1G02480_001,
GSMUA_Achr1G02520_001, GSMUA_Achr1G02610_001, GSMUA_Achr1G02660_001, GSMUA_Achr1G02750_001, GSMUA_Achr1G02810_001, GSMUA_Achr1G02910_001, GSMUA_Achr1G03060_001, GSMUA_Achr1G03110_001, GSMUA_Achr1G03180_001, GSMUA_Achr1G03200_001, GSMUA_Achr1G03210_001, GSMUA_Achr1G03220_001, GSMUA_Achr1G03260_001, GSMUA_Achr1G03280_001, GSMUA_Achr1G03480_001, GSMUA_Achr1G03520_001, GSMUA_Achr1G03590_001, GSMUA_Achr1G03630_001, GSMUA_Achr1G03640_001, GSMUA_Achr1G03660_001, GSMUA_Achr1G03670_001, GSMUA_Achr1G03720_001, GSMUA_Achr1G03780_001, GSMUA_Achr1G03870_001, GSMUA_Achr1G03890_001,
GSMUA_Achr1G04020_001, GSMUA_Achr1G04080_001, GSMUA_Achr1G04170_001, GSMUA_Achr1G04230_001, GSMUA_Achr1G04270_001, GSMUA_Achr1G04390_001, GSMUA_Achr1G04500_001, GSMUA_Achr1G04510_001, GSMUA_Achr1G04610_001, GSMUA_Achr1G04680_001, GSMUA_Achr1G04720_001, GSMUA_Achr1G04750_001, GSMUA_Achr1G04780_001, GSMUA_Achr1G04800_001, GSMUA_Achr1G04950_001, GSMUA_Achr1G05090_001, GSMUA_Achr1G05120_001, GSMUA_Achr1G05160_001, GSMUA_Achr1G05170_001, GSMUA_Achr1G05180_001, GSMUA_Achr1G05280_001, GSMUA_Achr1G05360_001, GSMUA_Achr1G05380_001, GSMUA_Achr1G05460_001, GSMUA_Achr1G05490_001,
GSMUA_Achr1G05500_001, GSMUA_Achr1G05510_001, GSMUA_Achr1G05520_001, GSMUA_Achr1G05540_001, GSMUA_Achr1G05640_001, GSMUA_Achr1G05660_001, GSMUA_Achr1G05810_001, GSMUA_Achr1G05840_001, GSMUA_Achr1G05940_001, GSMUA_Achr1G06010_001, GSMUA_Achr1G06020_001, GSMUA_Achr1G06050_001, GSMUA_Achr1G06090_001, GSMUA_Achr1G06180_001, GSMUA_Achr1G06360_001, GSMUA_Achr1G06370_001, GSMUA_Achr1G06380_001, GSMUA_Achr1G06410_001, GSMUA_Achr1G06440_001, GSMUA_Achr1G06480_001, GSMUA_Achr1G06510_001, GSMUA_Achr1G06520_001, GSMUA_Achr1G06540_001, GSMUA_Achr1G06700_001, GSMUA_Achr1G06710_001,
GSMUA_Achr1G06820_001, GSMUA_Achr1G06870_001, GSMUA_Achr1G06940_001, GSMUA_Achr1G06992_001, GSMUA_Achr1G07010_001, GSMUA_Achr1G07070_001, GSMUA_Achr1G07110_001, GSMUA_Achr1G07150_001, GSMUA_Achr1G07220_001, GSMUA_Achr1G07250_001, GSMUA_Achr1G07350_001, GSMUA_Achr1G07360_001, GSMUA_Achr1G07470_001, GSMUA_Achr1G07580_001, GSMUA_Achr1G07670_001, GSMUA_Achr1G07750_001, GSMUA_Achr1G07830_001, GSMUA_Achr1G07840_001, GSMUA_Achr1G07850_001, GSMUA_Achr1G07890_001, GSMUA_Achr1G07920_001, GSMUA_Achr1G07930_001, GSMUA_Achr1G08110_001, GSMUA_Achr1G08150_001, GSMUA_Achr1G08160_001,
GSMUA_Achr1G08180_001, GSMUA_Achr1G08200_001, GSMUA_Achr1G08210_001, GSMUA_Achr1G08310_001, GSMUA_Achr1G08350_001, GSMUA_Achr1G08420_001, GSMUA_Achr1G08430_001, GSMUA_Achr1G08560_001, GSMUA_Achr1G08610_001, GSMUA_Achr1G08660_001, GSMUA_Achr1G08680_001, GSMUA_Achr1G08850_001, GSMUA_Achr1G08880_001, GSMUA_Achr1G08920_001, GSMUA_Achr1G08950_001, GSMUA_Achr1G08970_001, GSMUA_Achr1G09000_001, GSMUA_Achr1G09050_001, GSMUA_Achr1G09070_001, GSMUA_Achr1G09080_001, GSMUA_Achr1G09240_001, GSMUA_Achr1G09360_001, GSMUA_Achr1G09390_001, GSMUA_Achr1G09400_001, GSMUA_Achr1G09430_001

Regulon: GSMUA_Achr7G06910_001 targets
